Organism: Yoonia rosea. Proteins placed by automatic annotation (unreviewed entries).

Member: dTDP-4-dehydrorhamnose 3,5-epimerase (EC 5.1.3.13). Genes: SAMN05421665_2322 (A0A1R3XC48)
  dTDP-4-dehydro-6-deoxy-alpha-D-glucose = dTDP-4-dehydro-beta-L-rhamnose [RHEA:16969]
Member: dTDP-4-dehydrorhamnose reductase (EC 1.1.1.133). Genes: SAMN05421665_2324 (A0A1R3X8N9)
  dTDP-beta-L-rhamnose + NADP(+) = dTDP-4-dehydro-beta-L-rhamnose + NADPH + H(+) [RHEA:21796]

Pathway: dTDP-L-rhamnose biosynthesis (carbohydrate biosynthesis) in Yoonia rosea.
